Nutrient uptake > nitrogen assimilation > systemic nitrogen signalling > signalling polypeptide (CEPD)
Capsicum annuum, MapMan bin assignment (PLAZA 5.0)

Identifier: 25.1.1.3
Parent bin: Nutrient uptake > nitrogen assimilation > systemic nitrogen signalling

Genes assigned to this bin (3):
- CAN.G1209.32
- CAN.G1492.4
- CAN.G1842.3
